Vitamins and Cofactor Biosynthesis in Salibacterium qingdaonense CGMCC 1 6134
Subsystem of EMBL GEMs Salibacterium qingdaonense CGMCC 1 6134, a genome-scale metabolic model of Salibacterium qingdaonense CGMCC 1 6134. It holds 6 reactions and 7 genes.
The model file names no subsystems; reactions are grouped by the subsystem or pathway that their identifiers have in BiGG, VMH, KEGG or MetaCyc, so a group may be only a fragment of its pathway.

1. Acyl Carrier Protein Synthase (ACPS), EC 3.6.1.-
   CoA + H2O => 2 H+ + Pantetheine 4'-phosphate + Adenosine 3',5'-bisphosphate  (cytosol)
   Genes: WP_090925874.1

2. Futalosine synthase (FUTS)
   Chorismate + H+ + IMP + Phosphoenolpyruvate => CO2 + 2 Phosphate + Pyruvate + Futalosine  (cytosol)
   Genes: WP_090926796.1

3. Futalosine hydrolase (FUTH), EC 3.2.2.26
   H2O + Futalosine => Hypoxanthine + De-hypoxanthine futalosine  (cytosol)
   Genes: WP_090925031.1

4. Dehypoxanthinylfutalosine cyclase (DHXFUTC)
   2 S-Adenosyl-L-methionine + 2 Flavodoxin reduced + De-hypoxanthine futalosine => 2 5'-Deoxyadenosine + 2 Flavodoxin semi oxidized + 2 L-Methionine + Cyclic de-hypoxanthine futalosine  (cytosol)
   Genes: WP_090926767.1 or WP_090927528.1

5. 1,4-dihydroxy-6-naphthoate synthase (DHNAS)
   Cyclic de-hypoxanthine futalosine => 1,4-Dihydroxy-2-naphthoate + D-Glyceraldehyde  (cytosol)
   Genes: WP_090925032.1

6. Phosphopantothenate-cysteine ligase (PPNCL), EC 6.3.2.5
   D-4'-Phosphopantothenate + CTP + L-Cysteine => N-((R)-4-Phosphopantothenoyl)-L-cysteine + CDP + H+ + Phosphate  (cytosol)
   Genes: WP_090925563.1

Genes: WP_090925874.1, WP_090925032.1, WP_090926767.1, WP_090927528.1, WP_090925031.1, WP_090926796.1, WP_090925563.1